Pathway: Biosynthesis of various plant secondary metabolites - Pleionea litopenaei
KEGG pathway plei00999
Organism: Pleionea litopenaei (Prokaryotes > Bacteria > other Gammaproteobacteria > Pleionea)
Genes are placed on KEGG's reference pathway by orthology. The organism may not use every step.
Class: Metabolism > Biosynthesis of other secondary metabolites

Reactions
L-Methionine => S-Adenosyl-L-methionine. Orthophosphate + Diphosphate + S-Adenosyl-L-methionine <=> ATP + L-Methionine + H2O (R00177, EC 2.5.1.6). Catalysed by S-adenosylmethionine synthetase: metK (Q9312_11670).
cis-beta-D-Glucosyl-2-hydroxycinnamate => cis-2-Hydroxycinnamate. cis-beta-D-Glucosyl-2-hydroxycinnamate + H2O <=> cis-2-Hydroxycinnamate + D-Glucose (R04998, EC 3.2.1.21). Catalysed by beta-glucosidase: Q9312_17900.
3-Dehydroshikimate => 3,5-Dehydroshikimate. 3-Dehydroshikimate + NADP+ <=> 3,5-Dehydroshikimate + NADPH + H+ (R12885, EC 1.1.1.25). Catalysed by shikimate dehydrogenase: aroE (Q9312_12105).
